# Nicotinate and nicotinamide metabolism - Hydrogenobaculum sp. Y04AAS1
KEGG pathway hya00760
Organism: Hydrogenobaculum sp. Y04AAS1 (Prokaryotes > Bacteria > Aquificota > Hydrogenobaculum)
Projected from a reference pathway through KEGG orthologs, so not all of it need apply to this organism.
Class: Metabolism > Metabolism of cofactors and vitamins

[NAD biosynthesis, aspartate => quinolinate => NAD (module M00115, complete in this genome)]
1) L-Aspartate => Iminoaspartate. L-Aspartate + Oxygen <=> Iminoaspartate + Hydrogen peroxide (R00481, EC 1.4.3.16). Catalysed by L-aspartate oxidase: HY04AAS1_0593.
2) Iminoaspartate => Quinolinate. Quinolinate + 2 H2O + Orthophosphate <=> Iminoaspartate + Glycerone phosphate (R04292, EC 2.5.1.72). Catalysed by quinolinate synthase: HY04AAS1_0015.
3) Quinolinate => Nicotinate D-ribonucleotide. Nicotinate D-ribonucleotide + Diphosphate + CO2 <=> Quinolinate + 5-Phospho-alpha-D-ribose 1-diphosphate (R03348, EC 2.4.2.19). Catalysed by nicotinate-nucleotide pyrophosphorylase (carboxylating): HY04AAS1_1050.
4) Nicotinate D-ribonucleotide <=> Deamino-NAD+. ATP + Nicotinate D-ribonucleotide <=> Diphosphate + Deamino-NAD+ (R03005, EC 2.7.7.18). Catalysed by nicotinate-nucleotide adenylyltransferase: HY04AAS1_0420.
5) Deamino-NAD+ => NAD+. ATP + Deamino-NAD+ + L-Glutamine + H2O <=> AMP + Diphosphate + NAD+ + L-Glutamate (R00257, EC 6.3.5.1). Catalysed by NAD+ synthase (glutamine-hydrolysing): HY04AAS1_1409.

[Further reactions]
  Deamino-NAD+ => Nicotinate D-ribonucleotide. Deamino-NAD+ + H2O <=> AMP + Nicotinate D-ribonucleotide (R03004, EC 3.6.1.9). Catalysed by nucleoside triphosphate diphosphatase: HY04AAS1_0063.
  NAD+ => Nicotinamide D-ribonucleotide. NAD+ + H2O <=> AMP + Nicotinamide D-ribonucleotide (R00103, EC 3.6.1.9). Catalysed by nucleoside triphosphate diphosphatase: HY04AAS1_0063.
  Nicotinamide D-ribonucleotide <=> NAD+. ATP + Nicotinamide D-ribonucleotide <=> Diphosphate + NAD+ (R00137, EC 2.7.7.18). Catalysed by nicotinate-nucleotide adenylyltransferase: HY04AAS1_0420.
  NAD+ => NADP+. ATP + NAD+ <=> ADP + NADP+ (R00104, EC 2.7.1.23). Catalysed by NAD+ kinase: HY04AAS1_1391.
  Nicotinamide D-ribonucleotide => Nicotinate D-ribonucleotide. Nicotinamide D-ribonucleotide + H2O <=> Nicotinate D-ribonucleotide + Ammonia (R02322, EC 3.5.1.42). Catalysed by nicotinamide-nucleotide amidase: HY04AAS1_0852.

[Modules complete in this genome]
  NAD biosynthesis, aspartate => quinolinate => NAD (M00115)
